Pathway: Degradation of flavonoids - Shewanella youngdeokensis
KEGG pathway syou00946
Organism: Shewanella youngdeokensis (Prokaryotes > Bacteria > other Gammaproteobacteria > Shewanella)
Genes are placed on KEGG's reference pathway by orthology. The organism may not use every step.
Only part of this genome's gene assignments is listed here.
Class: Metabolism > Biosynthesis of other secondary metabolites

Reactions
  Daidzin => Daidzein. Daidzin + H2O <=> Daidzein + beta-D-Glucose (R13051, EC 3.2.1.21). Catalysed by beta-glucosidase: RGE70_06050.
  Genistin => Genistein. Genistin + H2O <=> Genistein + beta-D-Glucose (R13052, EC 3.2.1.21). Catalysed by beta-glucosidase: RGE70_06050.
  Isoquercitrin => Quercetin. Isoquercitrin + H2O <=> Quercetin + beta-D-Glucose (R13065, EC 3.2.1.21). Catalysed by beta-glucosidase: RGE70_06050.
  Naringenin 7-O-beta-D-glucoside => Naringenin. Naringenin 7-O-beta-D-glucoside + H2O <=> Naringenin + beta-D-Glucose (R13081, EC 3.2.1.21). Catalysed by beta-glucosidase: RGE70_06050.
